A KEGG organism pathway
Organism: Pandoraea thiooxydans (Prokaryotes > Bacteria > Betaproteobacteria > Pandoraea)
Projected from a reference pathway through KEGG orthologs, so not all of it need apply to this organism.

## Genes
  ABW99_07795: hypothetical protein [K00720; EC 2.4.1.80]
  ABW99_06720: histidine ammonia-lyase [K01745; EC 4.3.1.3]

Name of this pathway: Cornified envelope formation - Pandoraea thiooxydans
KEGG pathway ptx04382
Class: Organismal Systems > Development and regeneration
